Path2Models BMID000000141055: Peptidoglycan biosynthesis
Organism: Glycine max
1 reaction and 1 gene.
The model assigns no subsystems; reactions are grouped by the KEGG pathway of their KEGG reaction, so a group may be only a fragment of its pathway. Arrows are two-way because the pipeline did not curate directions.

1. UDP-N-acetyl-D-glucosamine:N-acetyl-alpha-D-muramyl(oyl-L-Ala-gamma-D-Glu-L-Lys-D-Ala-D-Ala)-diphosphoundecaprenol 4-beta-N-acetylglucosaminlytransferase, EC 2.4.1.227
   H(+) + undecaprenyldiphosphonato-N-acetyl-(N-acetylglucosaminyl)muramoyl-L-alanyl-gamma-D-glutamyl-L-lysyl-D-alanyl-D-alanine + UDP ⇌ undecaprenyldiphosphonato-N-acetylmuramoyl-L-alanyl-D-gamma-glutamyl-L-lysyl-D-alanyl-D-alanine + UDP-N-acetyl-alpha-D-glucosamine(2-)  (intracellular)
   Genes: LOC100808262
   KEGG R05662, R06173